Organism: Singulisphaera acidiphila DSM 18658. Proteins placed by automatic annotation (unreviewed entries).

Sub-pathway: L-threonine from L-aspartate
Step 1 of 5: aspartate kinase (EC 2.7.2.4). Genes: Sinac_5942 (L0DMI1)
  L-aspartate + ATP = 4-phospho-L-aspartate + ADP [RHEA:23776]
Step 2 of 5: aspartate-semialdehyde dehydrogenase (EC 1.2.1.11). Genes: asd (Sinac_3064, L0DER8)
  L-aspartate 4-semialdehyde + phosphate + NADP(+) = 4-phospho-L-aspartate + NADPH + H(+) [RHEA:24284]
Step 3 of 5: homoserine dehydrogenase (EC 1.1.1.3). Genes: Sinac_5944 (L0DMK3)
  L-homoserine + NADP(+) = L-aspartate 4-semialdehyde + NADPH + H(+) [RHEA:15761]

Pathway: L-threonine biosynthesis (amino-acid biosynthesis) in Singulisphaera acidiphila DSM 18658.
